Peptidoglycan biosynthesis - Aureimonas altamirensis
KEGG pathway aalm00550
Organism: Aureimonas altamirensis (Prokaryotes > Bacteria > Alphaproteobacteria > Aureimonas)
The steps and any description are KEGG's general ones. This genome's genes are matched to them by orthology.
Class: Metabolism > Glycan biosynthesis and metabolism

Peptidoglycan is a macromolecule made of long aminosugar strands cross-linked by short peptides. It forms the cell wall in bacteria surrounding the cytoplasmic membrane. The glycan strands are typically comprised of repeating N-acetylglucosamine (GlcNAc) and N-acetylmuramic acid (MurNAc) disaccharides. Each MurNAc is linked to a peptide of three to five amino acid residues. Disaccharide subunits are first assembled on the cytoplasmic side of the bacterial membrane on a polyisoprenoid anchor (lipid I and II). Polymerization of disaccharide subunits by transglycosylases and cross-linking of glycan strands by transpeptidases occur on the other side of the membrane. Bacterial cell wall biosynthesis inhibitors form a major class of antibiotics.

[Reactions]
* UDP-N-acetyl-alpha-D-glucosamine => UDP-N-acetyl-3-(1-carboxyvinyl)-D-glucosamine. Phosphoenolpyruvate + UDP-N-acetyl-alpha-D-glucosamine <=> UDP-N-acetyl-3-(1-carboxyvinyl)-D-glucosamine + Orthophosphate (R00660, EC 2.5.1.7). Catalysed by UDP-N-acetylglucosamine 1-carboxyvinyltransferase: murA (LUX29_22035).
* UDP-N-acetyl-3-(1-carboxyvinyl)-D-glucosamine => UDP-N-acetylmuramate. UDP-N-acetylmuramate + NAD+ <=> UDP-N-acetyl-3-(1-carboxyvinyl)-D-glucosamine + NADH + H+ (R03191, EC 1.3.1.98). Catalysed by UDP-N-acetylmuramate dehydrogenase: murB (LUX29_10570).
* UDP-N-acetylmuramate => UDP-N-acetylmuramoyl-L-alanine. ATP + UDP-N-acetylmuramate + L-Alanine <=> ADP + Orthophosphate + UDP-N-acetylmuramoyl-L-alanine (R03193, EC 6.3.2.8). Catalysed by UDP-N-acetylmuramate--alanine ligase: murC (LUX29_10565).
* UDP-N-acetylmuramoyl-L-alanine => UDP-N-acetylmuramoyl-L-alanyl-D-glutamate. ATP + UDP-N-acetylmuramoyl-L-alanine + D-Glutamate <=> ADP + Orthophosphate + UDP-N-acetylmuramoyl-L-alanyl-D-glutamate (R02783, EC 6.3.2.9). Catalysed by UDP-N-acetylmuramoylalanine--D-glutamate ligase: murD (LUX29_10550).
* UDP-N-acetylmuramoyl-L-alanyl-gamma-D-glutamyl-L-lysine + D-Alanyl-D-alanine => UDPMurNAc(oyl-L-Ala-D-gamma-Glu-L-Lys-D-Ala-D-Ala). ATP + UDP-N-acetylmuramoyl-L-alanyl-gamma-D-glutamyl-L-lysine + D-Alanyl-D-alanine <=> ADP + Orthophosphate + UDPMurNAc(oyl-L-Ala-D-gamma-Glu-L-Lys-D-Ala-D-Ala) (R04573, EC 6.3.2.10). Catalysed by UDP-N-acetylmuramoyl-tripeptide--D-alanyl-D-alanine ligase: LUX29_10540.
* UDPMurNAc(oyl-L-Ala-D-gamma-Glu-L-Lys-D-Ala-D-Ala) + di-trans,poly-cis-Undecaprenyl phosphate => MurAc(oyl-L-Ala-D-gamma-Glu-L-Lys-D-Ala-D-Ala)-diphospho-undecaprenol. UDPMurNAc(oyl-L-Ala-D-gamma-Glu-L-Lys-D-Ala-D-Ala) + di-trans,poly-cis-Undecaprenyl phosphate <=> UMP + MurAc(oyl-L-Ala-D-gamma-Glu-L-Lys-D-Ala-D-Ala)-diphospho-undecaprenol (R05629, EC 2.7.8.13). Catalysed by phospho-N-acetylmuramoyl-pentapeptide-transferase: mraY (LUX29_10545).
* MurAc(oyl-L-Ala-D-gamma-Glu-L-Lys-D-Ala-D-Ala)-diphospho-undecaprenol => Undecaprenyl-diphospho-N-acetylmuramoyl-(N-acetylglucosamine)-L-alanyl-gamma-D-glutamyl-L-lysyl-D-alanyl-D-alanine. MurAc(oyl-L-Ala-D-gamma-Glu-L-Lys-D-Ala-D-Ala)-diphospho-undecaprenol + UDP-N-acetyl-alpha-D-glucosamine <=> Undecaprenyl-diphospho-N-acetylmuramoyl-(N-acetylglucosamine)-L-alanyl-gamma-D-glutamyl-L-lysyl-D-alanyl-D-alanine + UDP (R05662, EC 2.4.1.227). Catalysed by UDP-N-acetylglucosamine--N-acetylmuramyl-(pentapeptide) pyrophosphoryl-undecaprenol N-acetylglucosamine transferase: murG (LUX29_10560), LUX29_14100.
* UDP-N-acetylmuramoyl-L-alanyl-D-glutamate => UDP-N-acetylmuramoyl-L-alanyl-gamma-D-glutamyl-meso-2,6-diaminopimelate. ATP + UDP-N-acetylmuramoyl-L-alanyl-D-glutamate + meso-2,6-Diaminoheptanedioate <=> ADP + Orthophosphate + UDP-N-acetylmuramoyl-L-alanyl-gamma-D-glutamyl-meso-2,6-diaminopimelate (R02788, EC 6.3.2.13). Catalysed by UDP-N-acetylmuramoyl-L-alanyl-D-glutamate--2,6-diaminopimelate ligase: LUX29_10535.
* UDP-N-acetylmuramoyl-L-alanyl-gamma-D-glutamyl-meso-2,6-diaminopimelate + D-Alanyl-D-alanine => UDP-N-acetylmuramoyl-L-alanyl-D-glutamyl-6-carboxy-L-lysyl-D-alanyl-D-alanine. ATP + UDP-N-acetylmuramoyl-L-alanyl-gamma-D-glutamyl-meso-2,6-diaminopimelate + D-Alanyl-D-alanine <=> ADP + Orthophosphate + UDP-N-acetylmuramoyl-L-alanyl-D-glutamyl-6-carboxy-L-lysyl-D-alanyl-D-alanine (R04617, EC 6.3.2.10). Catalysed by UDP-N-acetylmuramoyl-tripeptide--D-alanyl-D-alanine ligase: LUX29_10540.
* UDP-N-acetylmuramoyl-L-alanyl-D-glutamyl-6-carboxy-L-lysyl-D-alanyl-D-alanine + di-trans,poly-cis-Undecaprenyl phosphate => Undecaprenyl-diphospho-N-acetylmuramoyl-L-alanyl-D-glutamyl-meso-2,6-diaminopimeloyl-D-alanyl-D-alanine. UDP-N-acetylmuramoyl-L-alanyl-D-glutamyl-6-carboxy-L-lysyl-D-alanyl-D-alanine + di-trans,poly-cis-Undecaprenyl phosphate <=> UMP + Undecaprenyl-diphospho-N-acetylmuramoyl-L-alanyl-D-glutamyl-meso-2,6-diaminopimeloyl-D-alanyl-D-alanine (R05630, EC 2.7.8.13). Catalysed by phospho-N-acetylmuramoyl-pentapeptide-transferase: mraY.
* Undecaprenyl-diphospho-N-acetylmuramoyl-L-alanyl-D-glutamyl-meso-2,6-diaminopimeloyl-D-alanyl-D-alanine => Undecaprenyl-diphospho-N-acetylmuramoyl-(N-acetylglucosamine)-L-alanyl-D-glutamyl-meso-2,6-diaminopimeloyl-D-alanyl-D-alanine. Undecaprenyl-diphospho-N-acetylmuramoyl-L-alanyl-D-glutamyl-meso-2,6-diaminopimeloyl-D-alanyl-D-alanine + UDP-N-acetyl-alpha-D-glucosamine <=> Undecaprenyl-diphospho-N-acetylmuramoyl-(N-acetylglucosamine)-L-alanyl-D-glutamyl-meso-2,6-diaminopimeloyl-D-alanyl-D-alanine + UDP (R05032, EC 2.4.1.227). Catalysed by UDP-N-acetylglucosamine--N-acetylmuramyl-(pentapeptide) pyrophosphoryl-undecaprenol N-acetylglucosamine transferase: murG, LUX29_14100.
* UDP-N-acetyl-3-(1-carboxyvinyl)-D-glucosamine => UDP-N-acetylmuramate. UDP-N-acetylmuramate + NADP+ <=> UDP-N-acetyl-3-(1-carboxyvinyl)-D-glucosamine + NADPH + H+ (R03192, EC 1.3.1.98). Catalysed by UDP-N-acetylmuramate dehydrogenase: murB.
* D-Alanine <=> D-Alanyl-D-alanine. ATP + 2 D-Alanine <=> ADP + Orthophosphate + D-Alanyl-D-alanine (R01150, EC 6.3.2.4). Catalysed by D-alanine-D-alanine ligase: LUX29_10575.
* trans,trans-Farnesyl diphosphate => di-trans,poly-cis-Undecaprenyl diphosphate. trans,trans-Farnesyl diphosphate + 8 Isopentenyl diphosphate <=> di-trans,poly-cis-Undecaprenyl diphosphate + 8 Diphosphate (R06447, EC 2.5.1.31). Catalysed by undecaprenyl diphosphate synthase: LUX29_15005.
* di-trans,poly-cis-Undecaprenyl diphosphate => di-trans,poly-cis-Undecaprenyl phosphate. di-trans,poly-cis-Undecaprenyl diphosphate + H2O <=> di-trans,poly-cis-Undecaprenyl phosphate + Orthophosphate (R05627, EC 3.6.1.27). Catalysed by undecaprenyl-diphosphatase: LUX29_01400; undecaprenyl-diphosphatase: LUX29_20140.

[Other genes on the map]
* mtgA (LUX29_20780): monofunctional biosynthetic peptidoglycan transglycosylase [K03814; EC 2.4.99.28]
* LUX29_15350: penicillin-binding protein 1A [K05366; EC 2.4.99.28, 3.4.16.4]
* LUX29_17890: PBP1A family penicillin-binding protein [K05366; EC 2.4.99.28, 3.4.16.4]
* LUX29_02150: penicillin-binding protein 1A [K05366; EC 2.4.99.28, 3.4.16.4]
* pbpC (LUX29_17110): penicillin-binding protein 1C [K05367; EC 2.4.99.28]
* LUX29_22125: penicillin-binding protein 2 [K03587; EC 3.4.16.4]
* LUX29_06890: penicillin-binding protein 2 [K03587; EC 3.4.16.4]
* LUX29_10530: penicillin-binding protein 2 [K03587; EC 3.4.16.4]
* LUX29_13050: D-alanyl-D-alanine carboxypeptidase [K07258; EC 3.4.16.4]

[Compounds on the reference map, across all species]
UDP-N-acetyl-alpha-D-glucosamine; D-Alanine; trans,trans-Farnesyl diphosphate; UDP-N-acetylmuramoyl-L-alanyl-D-glutamate; D-Alanyl-D-alanine; UDP-N-acetylmuramate; UDP-N-acetylmuramoyl-L-alanine; di-trans,poly-cis-Undecaprenyl diphosphate; UDP-N-acetyl-3-(1-carboxyvinyl)-D-glucosamine; UDPMurNAc(oyl-L-Ala-D-gamma-Glu-L-Lys-D-Ala-D-Ala); MurAc(oyl-L-Ala-D-gamma-Glu-L-Lys-D-Ala-D-Ala)-diphospho-undecaprenol; UDP-N-acetylmuramoyl-L-alanyl-gamma-D-glutamyl-meso-2,6-diaminopimelate; UDP-N-acetylmuramoyl-L-alanyl-D-glutamyl-6-carboxy-L-lysyl-D-alanyl-D-alanine; UDP-N-acetylmuramoyl-L-alanyl-gamma-D-glutamyl-L-lysine; Undecaprenyl-diphospho-N-acetylmuramoyl-(N-acetylglucosamine)-L-alanyl-gamma-D-glutamyl-L-lysyl-D-alanyl-D-alanine; Undecaprenyl-diphospho-N-acetylmuramoyl-(N-acetylglucosamine)-L-alanyl-D-isoglutaminyl-L-lysyl-D-alanyl-D-alanine; Undecaprenyl-diphospho-N-acetylmuramoyl-(N-acetylglucosamine)-L-alanyl-D-isoglutaminyl-L-lysyl-(glycyl)5-D-alanyl-D-alanine; Crosslinked peptidoglycan; Undecaprenyl-diphospho-N-acetylmuramoyl-L-alanyl-D-glutamyl-meso-2,6-diaminopimeloyl-D-alanyl-D-alanine; Undecaprenyl-diphospho-N-acetylmuramoyl-(N-acetylglucosamine)-L-alanyl-D-glutamyl-meso-2,6-diaminopimeloyl-D-alanyl-D-alanine; Undecaprenyl-diphospho-N-acetylmuramoyl-(N-acetylglucosamine)-L-alanyl-D-isoglutaminyl-L-lysyl-(glycyl)-D-alanyl-D-alanine; Undecaprenyl-diphospho-N-acetylmuramoyl-(N-acetylglucosamine)-L-alanyl-D-isoglutaminyl-L-lysyl-(glycyl)3-D-alanyl-D-alanine; Undecaprenyl-diphospho-N-acetylmuramoyl-(N-acetylglucosamine)-L-alanyl-gamma-D-glutamyl-L-lysyl-(L-alanyl-L-alanyl)-D-alanyl-D-alanine; Undecaprenyl-diphospho-N-acetylmuramoyl-(N-acetylglucosamine)-L-alanyl-gamma-D-glutamyl-L-lysyl-(L-alanyl)-D-alanyl-D-alanine; di-trans,poly-cis-Undecaprenyl phosphate; di-trans,poly-cis-Undecaprenol; UDP-N-acetyl-alpha-D-muramoyl-L-alanyl-L-glutamate

[Related pathways]
* D-Amino acid metabolism; Amino sugar and nucleotide sugar metabolism; Terpenoid backbone biosynthesis
